One subsystem of EMBL GEMs Kiloniella spongiae MEBiC09566, a genome-scale metabolic model of Kiloniella spongiae MEBiC09566: 38 reactions and 45 genes.
The model file names no subsystems; reactions are grouped by the subsystem or pathway that their identifiers have in BiGG, VMH, KEGG or MetaCyc, so a group may be only a fragment of its pathway.

1. Acetylornithine deacetylase, EC 3.5.1.16
   N2-Acetyl-L-ornithine + H2O => Acetate + Ornithine  (cytosol)
   Genes: WP_053005992.1

2. Ornithine carbamoyltransferase, EC 2.1.3.3
   Carbamoyl phosphate + Ornithine <=> L-Citrulline + H+ + Phosphate  (cytosol)
   Genes: WP_047764886.1

3. Argininosuccinate synthase, EC 6.3.4.5
   L-Aspartate + ATP + L-Citrulline => AMP + N(omega)-(L-Arginino)succinate + H+ + Diphosphate  (cytosol)
   Genes: WP_047763909.1

4. Argininosuccinate lyase, EC 4.3.2.1
   N(omega)-(L-Arginino)succinate <=> L-Arginine + Fumarate  (cytosol)
   Genes: WP_047762493.1

5. L Arginine pyruvate transaminase, EC 2.6.1.84
   L-Arginine + Pyruvate <=> L-Alanine + 2-Oxoarginine  (cytosol)
   Genes: WP_047764402.1

6. Oxoarginine decarboxylase, EC 4.1.1.75
   H+ + 2-Oxoarginine => CO2 + 4-Guanidinobutanal  (cytosol)

7. 4 Guanidinobutanoate, EC 1.2.1.54
   H2O + Nicotinamide adenine dinucleotide + 4-Guanidinobutanal => 2 H+ + Nicotinamide adenine dinucleotide - reduced + 4 Guanidinobutanoate  (cytosol)
   Genes: WP_047764909.1

8. 4-Guanidinobutanoate amidinohydrolase, EC 3.5.3.7
   H2O + 4 Guanidinobutanoate => 4-Aminobutanoate + Urea  (cytosol)
   Genes: WP_047764999.1

9. 4-aminobutyrate transaminase, EC 2.6.1.19
   4-Aminobutanoate + 2-Oxoglutarate => L-Glutamate + Succinic semialdehyde  (cytosol)
   Genes: WP_047762324.1 or WP_047764314.1 or WP_047766088.1 or WP_053005747.1 or WP_053005852.1

10. N-acetylglutamate synthase, EC 2.3.1.1
   Acetyl-CoA + L-Glutamate => N-Acetyl-L-glutamate + Coenzyme A + H+  (cytosol)
   Genes: WP_047762599.1 or WP_047765528.1

11. Acetylglutamate kinase, EC 2.7.2.8
   N-Acetyl-L-glutamate + ATP => N-Acetyl-L-glutamyl 5-phosphate + ADP  (cytosol)
   Genes: WP_047762530.1

12. N-acetyl-g-glutamyl-phosphate reductase, EC 1.2.1.38
   N-Acetyl-L-glutamate 5-semialdehyde + Nicotinamide adenine dinucleotide phosphate + Phosphate <=> N-Acetyl-L-glutamyl 5-phosphate + H+ + Nicotinamide adenine dinucleotide phosphate - reduced  (cytosol)
   Genes: WP_047765635.1

13. Acetylornithine transaminase, EC 2.6.1.11
   N2-Acetyl-L-ornithine + 2-Oxoglutarate <=> N-Acetyl-L-glutamate 5-semialdehyde + L-Glutamate  (cytosol)
   Genes: WP_047764887.1 or WP_053005852.1

14. N-acetylornithine deacetylase
   N-Acetyl-L-glutamate 5-semialdehyde + H2O => Acetate + L-Glutamate 5-semialdehyde  (cytosol)
   Genes: WP_053005992.1

15. L-glutamate 5-semialdehyde dehydratase (spontaneous)
   L-Glutamate 5-semialdehyde => 1-Pyrroline-5-carboxylate + H+ + H2O  (cytosol)
   Genes: none (spontaneous)

16. 1-pyrroline-5-carboxylate dehydrogenase, EC 1.5.1.12
   1-Pyrroline-5-carboxylate + 2 H2O + Nicotinamide adenine dinucleotide => L-Glutamate + H+ + Nicotinamide adenine dinucleotide - reduced  (cytosol)
   Genes: WP_082130470.1

17. Glutamate 5-kinase, EC 2.7.2.11
   ATP + L-Glutamate => ADP + L-Glutamate 5-phosphate  (cytosol)
   Genes: WP_047764942.1

18. Glutamate-5-semialdehyde dehydrogenase, EC 1.2.1.41
   L-Glutamate 5-phosphate + H+ + Nicotinamide adenine dinucleotide phosphate - reduced => L-Glutamate 5-semialdehyde + Nicotinamide adenine dinucleotide phosphate + Phosphate  (cytosol)
   Genes: WP_047764943.1

19. Pyrroline-5-carboxylate reductase, EC 1.5.1.2
   1-Pyrroline-5-carboxylate + 2 H+ + Nicotinamide adenine dinucleotide phosphate - reduced => Nicotinamide adenine dinucleotide phosphate + L-Proline  (cytosol)
   Genes: WP_047762361.1

20. Proline dehydrogenase, EC 1.5.99.8
   Flavin adenine dinucleotide oxidized + L-Proline => 1-Pyrroline-5-carboxylate + Flavin adenine dinucleotide reduced + H+  (cytosol)
   Genes: WP_082130470.1

21. Succinate-semialdehyde dehydrogenase (NAD), EC 1.2.1.24
   H2O + Nicotinamide adenine dinucleotide + Succinic semialdehyde => 2 H+ + Nicotinamide adenine dinucleotide - reduced + Succinate  (cytosol)
   Genes: WP_047764315.1 or WP_047764908.1 or WP_047765364.1

22. Succinate-semialdehyde dehydrogenase (NADP), EC 1.2.1.79
   H2O + Nicotinamide adenine dinucleotide phosphate + Succinic semialdehyde => 2 H+ + Nicotinamide adenine dinucleotide phosphate - reduced + Succinate  (cytosol)
   Genes: WP_047764315.1 or WP_047764652.1 or WP_047765364.1 or WP_082130319.1

23. Arginine succinyltransferase, EC 2.3.1.109
   L-Arginine + Succinyl-CoA => Coenzyme A + H+ + N2-Succinyl-L-arginine  (cytosol)
   Genes: WP_047763901.1

24. Succinylarginine dihydrolase, EC 3.5.3.23
   2 H+ + 2 H2O + N2-Succinyl-L-arginine => CO2 + 2 Ammonium + N2-Succinyl-L-ornithine  (cytosol)
   Genes: WP_047763903.1 or WP_053005852.1

25. Succinylornithine transaminase, EC 2.6.1.81
   2-Oxoglutarate + N2-Succinyl-L-ornithine => L-Glutamate + N2-Succinyl-L-glutamate 5-semialdehyde  (cytosol)
   Genes: WP_047764887.1 or WP_053005852.1

26. Succinylglutamic semialdehyde dehydrogenase, EC 1.2.1.71
   H2O + Nicotinamide adenine dinucleotide + N2-Succinyl-L-glutamate 5-semialdehyde => 2 H+ + Nicotinamide adenine dinucleotide - reduced + N2-Succinyl-L-glutamate  (cytosol)
   Genes: WP_047763902.1

27. Succinylglutamate desuccinylase, EC 3.5.1.96
   H2O + N2-Succinyl-L-glutamate => L-Glutamate + Succinate  (cytosol)

28. Ornithine cyclodeaminase, EC 4.3.1.12
   Ornithine => Ammonium + L-Proline  (cytosol)
   Genes: WP_047762148.1 or WP_047763129.1

29. Ornithine Decarboxylase, EC 4.1.1.17
   H+ + Ornithine => CO2 + Putrescine  (cytosol)
   Genes: WP_047764122.1

30. Putrescine Transaminase, EC 2.6.1.82
   2-Oxoglutarate + Putrescine => 4-Aminobutanal + L-Glutamate  (cytosol)
   Genes: WP_047762324.1

31. Aminobutyraldehyde dehydrogenase, EC 1.2.1.3
   4-Aminobutanal + H2O + Nicotinamide adenine dinucleotide => 4-Aminobutanoate + 2 H+ + Nicotinamide adenine dinucleotide - reduced  (cytosol)
   Genes: WP_047764909.1

32. Spermidine synthase, EC 2.5.1.16
   S-Adenosylmethioninamine + Putrescine => 5-Methylthioadenosine + H+ + Spermidine  (cytosol)
   Genes: WP_047762405.1 or WP_047762446.1

33. Methylthioadenosine nucleosidase, EC 3.2.2.9
   5-Methylthioadenosine + H2O => 5-Methylthio-D-ribose + Adenine  (cytosol)
   Genes: WP_047763158.1 or WP_047763505.1

34. Ornithine transaminase, EC 2.6.1.13
   2-Oxoglutarate + Ornithine => L-Glutamate + L-Glutamate 5-semialdehyde  (cytosol)
   Genes: WP_047762324.1 or WP_047764887.1

35. Adenosylmethionine decarboxylase, EC 4.1.1.50
   S-Adenosyl-L-methionine + H+ => S-Adenosylmethioninamine + CO2  (cytosol)
   Genes: WP_053005566.1

36. Agmatinase, EC 3.5.3.11
   Agmatine + H2O => Putrescine + Urea  (cytosol)
   Genes: WP_047762577.1 or WP_047764899.1 or WP_082130535.1

37. Aminopeptidase (pro-gly)
   H2O + L-Prolinylglycine => Glycine + L-Proline  (cytosol)
   Genes: WP_047762169.1 or WP_047762556.1 or WP_047764735.1

38. Carbamoyl-phosphate synthase (glutamine-hydrolysing), EC 6.3.5.5
   2 ATP + L-Glutamine + H2O + Bicarbonate => 2 ADP + Carbamoyl phosphate + L-Glutamate + 2 H+ + Phosphate  (cytosol)
   Genes: WP_047764415.1 or WP_047764569.1 or (WP_047764415.1 and WP_047764569.1)

Subsystem: Arginine and proline metabolism